EMBL GEMs Halocynthiibacter arcticus PAMC 20958: Nucleotides and nucleic acids
Organism: Halocynthiibacter arcticus PAMC 20958
5 reactions and 4 genes.
The model file names no subsystems; reactions are grouped by the subsystem or pathway that their identifiers have in BiGG, VMH, KEGG or MetaCyc, so a group may be only a fragment of its pathway.

reaction | equation | compartment | EC | gene rule | PMID
3  nucleotidase  3  AMP | H2O + 3'-AMP -> Adenosine + Phosphate | cytosol | 3.1.3.6 | WP_039001880.1 | -
3  nucleotidase  3  UMP | H2O + 3'-UMP -> Phosphate + Uridine | cytosol | 3.1.3.6 | WP_039001880.1 | -
3  nucleotidase  3  cMP | H2O + 3'-cmp -> Cytidine + Phosphate | cytosol | 3.1.3.6 | WP_039001880.1 | -
3  nucleotidase  guanosine 3  phosphate | H2O + 3'-GMP -> Guanosine + Phosphate | cytosol | 3.1.3.6 | WP_039001880.1 | -
Phosphoribosylformylglycinamidine synthase | ATP + N2-Formyl-N1-(5-phospho-D-ribosyl)glycinamide + L-Glutamine + H2O -> ADP + 2-(Formamido)-N1-(5-phospho-D-ribosyl)acetamidine + L-Glutamate + 2 H+ + Phosphate | cytosol | 6.3.5.3 | WP_039002116.1 and WP_039003192.1 and WP_039003194.1 | -